676727272 targets
Sisymbrium irio, PlantRegMap

Method: promoter motif matches that lie in conserved elements or pass the FunTFBS conservation filter

Targets with a functional binding site (FunTFBS) (39):
676749620, 676758752, 676762402, 676742246, 676735734, 676733248, 676769370, 676777468, 676750294, 676747538, 676755736, 676712890, 676736146, 676785678, 676710014, 676753390, 676726080, 676771774, 676756184, 676730806, 676707916, 676714830, 676752248, 676731186, 676748306,
676765444, 676721546, 676749618, 676764884, 676774124, 676750120, 676712188, 676785422, 676770594, 676752150, 676725878, 676708032, 676750118, 676733634

Targets with a motif in a conserved element (103):
676713232 676714356 676714760 676715014 676715578 676715706 676718276 676718428 676721036 676721782 676721916 676722166 676722612 676723390 676723608 676724654 676725262 676725536 676726032 676727530 676727532 676727562 676728714 676729214 676729652
676731136 676732522 676733544 676734786 676735540 676736156 676737370 676737392 676737590 676738010 676741336 676742166 676742180 676744116 676744268 676744298 676744854 676745994 676747212 676748072 676749114 676749168 676749292 676749694 676750116
676750308 676751432 676752032 676752738 676752826 676753502 676753840 676753868 676754366 676754408 676754410 676755314 676755382 676755814 676757420 676758450 676758452 676758738 676758946 676758972 676759572 676760198 676760926 676762322 676764864
676764874 676766190 676771528 676773492 676773788 676775724 676775726 676775994 676776482 676777536 676777546 676777694 676778902 676782024 676782592 676784300 676784494 676785130 676786098 676786240 676789162 676789458 676789956 676790858 676791000
676791226 676793132 676794170
